# MELO3C010967 targets

Organism: Cucumis melo
Source: PlantRegMap
Method: promoter scan with the factor's binding motif, no further support

Genes with the motif in their promoter (717):
MELO3C020135 MELO3C011276 MELO3C011730 MELO3C013429 MELO3C005757 MELO3C011371 MELO3C024906 MELO3C006077 MELO3C002772 MELO3C014315 MELO3C017095 MELO3C012498 MELO3C003452 MELO3C013859 MELO3C006769 MELO3C017749 MELO3C011767 MELO3C023787 MELO3C012228 MELO3C010423 MELO3C005921 MELO3C007438 MELO3C007437 MELO3C023075 MELO3C009697
MELO3C003098 MELO3C002639 MELO3C003492 MELO3C003559 MELO3C014734 MELO3C017529 MELO3C012783 MELO3C004856 MELO3C023827 MELO3C006880 MELO3C006237 MELO3C010501 MELO3C011200 MELO3C013740 MELO3C024128 MELO3C020773 MELO3C018174 MELO3C007735 MELO3C006374 MELO3C021923 MELO3C020497 MELO3C009906 MELO3C026636 MELO3C026789 MELO3C025856
MELO3C021274 MELO3C008669 MELO3C019373 MELO3C009172 MELO3C008275 MELO3C006566 MELO3C010224 MELO3C014341 MELO3C013103 MELO3C011281 MELO3C025165 MELO3C011165 MELO3C004363 MELO3C009671 MELO3C025064 MELO3C014821 MELO3C006249 MELO3C022374 MELO3C014864 MELO3C014209 MELO3C006499 MELO3C011593 MELO3C026186 MELO3C010713 MELO3C009524
MELO3C006677 MELO3C011716 MELO3C023648 MELO3C011818 MELO3C006666 MELO3C018554 MELO3C025612 MELO3C024937 MELO3C002077 MELO3C018177 MELO3C015306 MELO3C003150 MELO3C020503 MELO3C019519 MELO3C008058 MELO3C004195 MELO3C024814 MELO3C020448 MELO3C023256 MELO3C002058 MELO3C017171 MELO3C013723 MELO3C007348 MELO3C014083 MELO3C007713
MELO3C025967 MELO3C020042 MELO3C018793 MELO3C023970 MELO3C017312 MELO3C025331 MELO3C023394 MELO3C022422 MELO3C023466 MELO3C024392 MELO3C020100 MELO3C024364 MELO3C022076 MELO3C010890 MELO3C004603 MELO3C024550 MELO3C012383 MELO3C017255 MELO3C018734 MELO3C011321 MELO3C010901 MELO3C015627 MELO3C006831 MELO3C025722 MELO3C014888
MELO3C017396 MELO3C005405 MELO3C017044 MELO3C003412 MELO3C009713 MELO3C016136 MELO3C021940 MELO3C015579 MELO3C016899 MELO3C026845 MELO3C026915 MELO3C015449 MELO3C009412 MELO3C019983 MELO3C011196 MELO3C027114 MELO3C016385 MELO3C020446 MELO3C015509 MELO3C006147 MELO3C016962 MELO3C014662 MELO3C020360 MELO3C021196 MELO3C006852
MELO3C010733 MELO3C019055 MELO3C006558 MELO3C021942 MELO3C006468 MELO3C016861 MELO3C018459 MELO3C009398 MELO3C002175 MELO3C004761 MELO3C026913 MELO3C009758 MELO3C005484 MELO3C002382 MELO3C003363 MELO3C006556 MELO3C026185 MELO3C002997 MELO3C026804 MELO3C013395 MELO3C013983 MELO3C008365 MELO3C000280 MELO3C026931 MELO3C016245
MELO3C007486 MELO3C008194 MELO3C016972 MELO3C016923 MELO3C013458 MELO3C000229 MELO3C003230 MELO3C023465 MELO3C018103 MELO3C017269 MELO3C004515 MELO3C026001 MELO3C004421 MELO3C024869 MELO3C006755 MELO3C002607 MELO3C002320 MELO3C012534 MELO3C007222 MELO3C016780 MELO3C010839 MELO3C024341 MELO3C021557 MELO3C014053 MELO3C005557
MELO3C011516 MELO3C000147 MELO3C009334 MELO3C008398 MELO3C019893 MELO3C023593 MELO3C003484 MELO3C011923 MELO3C010625 MELO3C020917 MELO3C019964 MELO3C002388 MELO3C014384 MELO3C019617 MELO3C021173 MELO3C026343 MELO3C026184 MELO3C018560 MELO3C016386 MELO3C014603 MELO3C000341 MELO3C007146 MELO3C005109 MELO3C016758 MELO3C002111
MELO3C017402 MELO3C024909 MELO3C022961 MELO3C024362 MELO3C017941 MELO3C020002 MELO3C004451 MELO3C001509 MELO3C023938 MELO3C021380 MELO3C005782 MELO3C014239 MELO3C016743 MELO3C004194 MELO3C019030 MELO3C023755 MELO3C004700 MELO3C006726 MELO3C013440 MELO3C024645 MELO3C008082 MELO3C023342 MELO3C011955 MELO3C003689 MELO3C002414
MELO3C016749 MELO3C010415 MELO3C009126 MELO3C009550 MELO3C003282 MELO3C022650 MELO3C004459 MELO3C004824 MELO3C023252 MELO3C026018 MELO3C011489 MELO3C003291 MELO3C016891 MELO3C024437 MELO3C024551 MELO3C004214 MELO3C007822 MELO3C004062 MELO3C003083 MELO3C018675 MELO3C019757 MELO3C007195 MELO3C002345 MELO3C007673 MELO3C012846
MELO3C003371 MELO3C005315 MELO3C011167 MELO3C002450 MELO3C019497 MELO3C006924 MELO3C025738 MELO3C006139 MELO3C023359 MELO3C007297 MELO3C026632 MELO3C017925 MELO3C017920 MELO3C025649 MELO3C027361 MELO3C024357 MELO3C012847 MELO3C003930 MELO3C016754 MELO3C012154 MELO3C003691 MELO3C007441 MELO3C004901 MELO3C025711 MELO3C018937
MELO3C016978 MELO3C009626 MELO3C017903 MELO3C010478 MELO3C014249 MELO3C016473 MELO3C014528 MELO3C023606 MELO3C015460 MELO3C016641 MELO3C024885 MELO3C009245 MELO3C016920 MELO3C017812 MELO3C027297 MELO3C024099 MELO3C002198 MELO3C016232 MELO3C016813 MELO3C016716 MELO3C007627 MELO3C004673 MELO3C008715 MELO3C026741 MELO3C001059
MELO3C009455 MELO3C019246 MELO3C020734 MELO3C015228 MELO3C012646 MELO3C005785 MELO3C009960 MELO3C009630 MELO3C027008 MELO3C025863 MELO3C005312 MELO3C021090 MELO3C008217 MELO3C016203 MELO3C008033 MELO3C018289 MELO3C003220 MELO3C011044 MELO3C023762 MELO3C006710 MELO3C005871 MELO3C026885 MELO3C019506 MELO3C024853 MELO3C016915
MELO3C016688 MELO3C001234 MELO3C008870 MELO3C022560 MELO3C010922 MELO3C026961 MELO3C026749 MELO3C012044 MELO3C017178 MELO3C025069 MELO3C012104 MELO3C020386 MELO3C019600 MELO3C007209 MELO3C026848 MELO3C027183 MELO3C019285 MELO3C010776 MELO3C018579 MELO3C009230 MELO3C004583 MELO3C026802 MELO3C007824 MELO3C024366 MELO3C015774
MELO3C025853 MELO3C011954 MELO3C006086 MELO3C005917 MELO3C010486 MELO3C005990 MELO3C005338 MELO3C007271 MELO3C020153 MELO3C001957 MELO3C021219 MELO3C002038 MELO3C020326 MELO3C016072 MELO3C009303 MELO3C027068 MELO3C023664 MELO3C016668 MELO3C002136 MELO3C002777 MELO3C000284 MELO3C018969 MELO3C018005 MELO3C018934 MELO3C015516
MELO3C006920 MELO3C009187 MELO3C011301 MELO3C024221 MELO3C004605 MELO3C021362 MELO3C013362 MELO3C006054 MELO3C010897 MELO3C009141 MELO3C000542 MELO3C021696 MELO3C012398 MELO3C003956 MELO3C003603 MELO3C022014 MELO3C011659 MELO3C005265 MELO3C012510 MELO3C004216 MELO3C025467 MELO3C020562 MELO3C025390 MELO3C025535 MELO3C004860
MELO3C022150 MELO3C009631 MELO3C005441 MELO3C013777 MELO3C007398 MELO3C010252 MELO3C012788 MELO3C002306 MELO3C002460 MELO3C007838 MELO3C012171 MELO3C022113 MELO3C003482 MELO3C001194 MELO3C014130 MELO3C003688 MELO3C016956 MELO3C018281 MELO3C015448 MELO3C008866 MELO3C011744 MELO3C014587 MELO3C019549 MELO3C006089 MELO3C010177
MELO3C006891 MELO3C012641 MELO3C014009 MELO3C011087 MELO3C017091 MELO3C009845 MELO3C016624 MELO3C003960 MELO3C022009 MELO3C016741 MELO3C014430 MELO3C000219 MELO3C012587 MELO3C009468 MELO3C003818 MELO3C013722 MELO3C012238 MELO3C013163 MELO3C011972 MELO3C017417 MELO3C008684 MELO3C017166 MELO3C003644 MELO3C017256 MELO3C015468
MELO3C022591 MELO3C012907 MELO3C007857 MELO3C007187 MELO3C014768 MELO3C013455 MELO3C017590 MELO3C000489 MELO3C025442 MELO3C008299 MELO3C012428 MELO3C005587 MELO3C016922 MELO3C021378 MELO3C008318 MELO3C006032 MELO3C005469 MELO3C023446 MELO3C006818 MELO3C013444 MELO3C012664 MELO3C010845 MELO3C008242 MELO3C023453 MELO3C014614
MELO3C026790 MELO3C015790 MELO3C010911 MELO3C003869 MELO3C007035 MELO3C003895 MELO3C006843 MELO3C005517 MELO3C015556 MELO3C015946 MELO3C015207 MELO3C013959 MELO3C000657 MELO3C013051 MELO3C013693 MELO3C016408 MELO3C008550 MELO3C015147 MELO3C002719 MELO3C025040 MELO3C026254 MELO3C016542 MELO3C007161 MELO3C002143 MELO3C010822
MELO3C003564 MELO3C010471 MELO3C007769 MELO3C017351 MELO3C018488 MELO3C010545 MELO3C018320 MELO3C024346 MELO3C011701 MELO3C024155 MELO3C014361 MELO3C021383 MELO3C007285 MELO3C015884 MELO3C014271 MELO3C007330 MELO3C014127 MELO3C015518 MELO3C011365 MELO3C007801 MELO3C008816 MELO3C017731 MELO3C024326 MELO3C026225 MELO3C011926
MELO3C027346 MELO3C018146 MELO3C011015 MELO3C012292 MELO3C002376 MELO3C017139 MELO3C009862 MELO3C005241 MELO3C016039 MELO3C013905 MELO3C001984 MELO3C004074 MELO3C020653 MELO3C010924 MELO3C003075 MELO3C022364 MELO3C023889 MELO3C006557 MELO3C022587 MELO3C009055 MELO3C010934 MELO3C016916 MELO3C011899 MELO3C024327 MELO3C025709
MELO3C011521 MELO3C017008 MELO3C026829 MELO3C008246 MELO3C015936 MELO3C005794 MELO3C018785 MELO3C010211 MELO3C014846 MELO3C002763 MELO3C012628 MELO3C002346 MELO3C013654 MELO3C015615 MELO3C020137 MELO3C021455 MELO3C013370 MELO3C005462 MELO3C022967 MELO3C008405 MELO3C020753 MELO3C018729 MELO3C025703 MELO3C022019 MELO3C005666
MELO3C017063 MELO3C015700 MELO3C014145 MELO3C008465 MELO3C002406 MELO3C003327 MELO3C010230 MELO3C002230 MELO3C013630 MELO3C012265 MELO3C020296 MELO3C022850 MELO3C014575 MELO3C019290 MELO3C007347 MELO3C017176 MELO3C025208 MELO3C022382 MELO3C008845 MELO3C022302 MELO3C007201 MELO3C013865 MELO3C016917 MELO3C019346 MELO3C006402
MELO3C020790 MELO3C015868 MELO3C007261 MELO3C015878 MELO3C006605 MELO3C001987 MELO3C004553 MELO3C004620 MELO3C016056 MELO3C007091 MELO3C022592 MELO3C022064 MELO3C007256 MELO3C020395 MELO3C002653 MELO3C010420 MELO3C013057 MELO3C022918 MELO3C011778 MELO3C024228 MELO3C012256 MELO3C007505 MELO3C000459 MELO3C014247 MELO3C022281
MELO3C010513 MELO3C004866 MELO3C026763 MELO3C022538 MELO3C014283 MELO3C025968 MELO3C017611 MELO3C019890 MELO3C009640 MELO3C009318 MELO3C010248 MELO3C005581 MELO3C015203 MELO3C001955 MELO3C006931 MELO3C011902 MELO3C020219 MELO3C023871 MELO3C007559 MELO3C010067 MELO3C001934 MELO3C019633 MELO3C020918 MELO3C014802 MELO3C025710
MELO3C007560 MELO3C022660 MELO3C015437 MELO3C009881 MELO3C009219 MELO3C003795 MELO3C017571 MELO3C019543 MELO3C026732 MELO3C002778 MELO3C010082 MELO3C016336 MELO3C006344 MELO3C007813 MELO3C010500 MELO3C016092 MELO3C009355 MELO3C014282 MELO3C018454 MELO3C004612 MELO3C008334 MELO3C008914 MELO3C011696 MELO3C007336 MELO3C006984
MELO3C018867 MELO3C025264 MELO3C005114 MELO3C014043 MELO3C009920 MELO3C018670 MELO3C016843 MELO3C022222 MELO3C004672 MELO3C010307 MELO3C025845 MELO3C003019 MELO3C023765 MELO3C001973 MELO3C004868 MELO3C004468 MELO3C003506
